Organism: Aethionema arabicum
Source: PlantRegMap
Method: promoter motif matches that lie in conserved elements or pass the FunTFBS conservation filter

Targets with a functional binding site (FunTFBS) (19):
AA10G00102, AA1026G00001, AA4G00075, AA57G00376, AA46G00016, AA31G00176, AA6G00153, AA40G00050, AA39G00202, AA54G00172, AA26G00073, AA79G00025, AA10G00406, AA32G00883, AA19G00451, AA52G00054, AA412G00001, AA26G00725, AA112G00014

Targets with a motif in a conserved element (130):
AA102G00044, AA102G00134, AA103G00008, AA10G00050, AA10G00111, AA10G00176, AA10G00485, AA112G00002, AA11G00013, AA11G00093, AA12G00099, AA12G00141, AA12G00212, AA134G00024, AA135G00007, AA13G00027, AA1576G00001, AA15G00018, AA15G00041, AA16G00082, AA17G00131, AA18G00016, AA19G00217, AA19G00281, AA20G00029,
AA21G00146, AA21G00232, AA21G00367, AA21G00544, AA25G00155, AA26G00221, AA26G00241, AA26G00272, AA26G00292, AA26G00293, AA26G00395, AA26G00441, AA26G00499, AA26G00621, AA26G00640, AA26G00784, AA29G00223, AA2G00056, AA30G00020, AA30G00150, AA30G00208, AA31G00088, AA31G00146, AA31G00207, AA31G00651,
AA31G00666, AA31G00853, AA31G00865, AA321G00002, AA32G00078, AA32G00367, AA32G00423, AA32G00457, AA32G00476, AA32G00789, AA32G00798, AA32G01135, AA33G00144, AA33G00316, AA35G00038, AA37G00040, AA37G00123, AA38G00011, AA39G00051, AA39G00328, AA39G00394, AA39G00403, AA3G00022, AA3G00218, AA40G00039,
AA40G00106, AA40G00594, AA43G00017, AA44G00045, AA44G00403, AA44G00602, AA44G00604, AA44G00644, AA44G00701, AA46G00064, AA46G00142, AA48G00019, AA4G00044, AA4G00063, AA4G00167, AA53G00333, AA53G00448, AA53G00588, AA53G00928, AA53G01176, AA53G01177, AA53G01178, AA53G01243, AA53G01248, AA55G00040,
AA56G00025, AA57G00041, AA58G00032, AA58G00033, AA5G00185, AA5G00202, AA5G00218, AA5G00253, AA61G00161, AA61G00178, AA61G00311, AA61G00548, AA61G00549, AA65G00012, AA65G00047, AA65G00048, AA65G00225, AA65G00264, AA6G00187, AA72G00010, AA797G00002, AA867G00001, AA87G00382, AA8G00152, AA8G00181,
AA93G00078, AA99G00012, AA9G00057, AA9G00099, AA9G00206

Regulon: AA44G00277 targets
